MapMan bin: Cell wall organisation > cutin and suberin > cuticular lipid formation > acyl-reduction pathway
Species: Fragaria vesca
Database: MapMan bin assignment (PLAZA 5.0)
Identifier: 21.9.1.6
Parent bin: Cell wall organisation > cutin and suberin > cuticular lipid formation
Child terms with annotated genes: Cell wall organisation > cutin and suberin > cuticular lipid formation > acyl-reduction pathway > fatty acyl CoA reductase (7); Cell wall organisation > cutin and suberin > cuticular lipid formation > acyl-reduction pathway > wax ester synthase and diacylglycerol acyltransferase (1)

Cell wall organisation > cutin and suberin > cuticular lipid formation > acyl-reduction pathway > fatty acyl CoA reductase (7):
- FvH4_3g24560
- FvH4_5g01800
- FvH4_3g38410
- FvH4_7g07480
- FvH4_5g01810
- FvH4_3g24571
- FvH4_3g24570

Cell wall organisation > cutin and suberin > cuticular lipid formation > acyl-reduction pathway > wax ester synthase and diacylglycerol acyltransferase (1):
- FvH4_7g31660
